Pathway: Peptidoglycan biosynthesis - Alistipes communis
KEGG pathway acou00550
Organism: Alistipes communis (Prokaryotes > Bacteria > Bacteroidota > Alistipes)
Genes are placed on KEGG's reference pathway by orthology. The organism may not use every step.
Class: Metabolism > Glycan biosynthesis and metabolism

## Reactions
* UDP-N-acetyl-alpha-D-glucosamine => UDP-N-acetyl-3-(1-carboxyvinyl)-D-glucosamine. Phosphoenolpyruvate + UDP-N-acetyl-alpha-D-glucosamine <=> UDP-N-acetyl-3-(1-carboxyvinyl)-D-glucosamine + Orthophosphate (R00660, EC 2.5.1.7). Catalysed by UDP-N-acetylglucosamine 1-carboxyvinyltransferase: murA (A5CBH24_11730).
* UDP-N-acetyl-3-(1-carboxyvinyl)-D-glucosamine => UDP-N-acetylmuramate. UDP-N-acetylmuramate + NAD+ <=> UDP-N-acetyl-3-(1-carboxyvinyl)-D-glucosamine + NADH + H+ (R03191, EC 1.3.1.98). Catalysed by UDP-N-acetylmuramate dehydrogenase: murB (A5CBH24_17080).
* UDP-N-acetylmuramate => UDP-N-acetylmuramoyl-L-alanine. ATP + UDP-N-acetylmuramate + L-Alanine <=> ADP + Orthophosphate + UDP-N-acetylmuramoyl-L-alanine (R03193, EC 6.3.2.8). Catalysed by UDP-N-acetylmuramate--alanine ligase: A5CBH24_11570.
* UDP-N-acetylmuramoyl-L-alanine => UDP-N-acetylmuramoyl-L-alanyl-D-glutamate. ATP + UDP-N-acetylmuramoyl-L-alanine + D-Glutamate <=> ADP + Orthophosphate + UDP-N-acetylmuramoyl-L-alanyl-D-glutamate (R02783, EC 6.3.2.9). Catalysed by UDP-N-acetylmuramoylalanine--D-glutamate ligase: murD (A5CBH24_13130).
* UDP-N-acetylmuramoyl-L-alanyl-gamma-D-glutamyl-L-lysine + D-Alanyl-D-alanine => UDPMurNAc(oyl-L-Ala-D-gamma-Glu-L-Lys-D-Ala-D-Ala). ATP + UDP-N-acetylmuramoyl-L-alanyl-gamma-D-glutamyl-L-lysine + D-Alanyl-D-alanine <=> ADP + Orthophosphate + UDPMurNAc(oyl-L-Ala-D-gamma-Glu-L-Lys-D-Ala-D-Ala) (R04573, EC 6.3.2.10). Catalysed by Alr-MurF fusion protein: A5CBH24_26720; UDP-N-acetylmuramoyl-tripeptide--D-alanyl-D-alanine ligase: murF (A5CBH24_05860).
* UDPMurNAc(oyl-L-Ala-D-gamma-Glu-L-Lys-D-Ala-D-Ala) + di-trans,poly-cis-Undecaprenyl phosphate => MurAc(oyl-L-Ala-D-gamma-Glu-L-Lys-D-Ala-D-Ala)-diphospho-undecaprenol. UDPMurNAc(oyl-L-Ala-D-gamma-Glu-L-Lys-D-Ala-D-Ala) + di-trans,poly-cis-Undecaprenyl phosphate <=> UMP + MurAc(oyl-L-Ala-D-gamma-Glu-L-Lys-D-Ala-D-Ala)-diphospho-undecaprenol (R05629, EC 2.7.8.13). Catalysed by phospho-N-acetylmuramoyl-pentapeptide-transferase: mraY (A5CBH24_13110).
* MurAc(oyl-L-Ala-D-gamma-Glu-L-Lys-D-Ala-D-Ala)-diphospho-undecaprenol => Undecaprenyl-diphospho-N-acetylmuramoyl-(N-acetylglucosamine)-L-alanyl-gamma-D-glutamyl-L-lysyl-D-alanyl-D-alanine. MurAc(oyl-L-Ala-D-gamma-Glu-L-Lys-D-Ala-D-Ala)-diphospho-undecaprenol + UDP-N-acetyl-alpha-D-glucosamine <=> Undecaprenyl-diphospho-N-acetylmuramoyl-(N-acetylglucosamine)-L-alanyl-gamma-D-glutamyl-L-lysyl-D-alanyl-D-alanine + UDP (R05662, EC 2.4.1.227). Catalysed by UDP-N-acetylglucosamine--N-acetylmuramyl-(pentapeptide) pyrophosphoryl-undecaprenol N-acetylglucosamine transferase: murG (A5CBH24_11580).
* UDP-N-acetylmuramoyl-L-alanyl-D-glutamate => UDP-N-acetylmuramoyl-L-alanyl-gamma-D-glutamyl-meso-2,6-diaminopimelate. ATP + UDP-N-acetylmuramoyl-L-alanyl-D-glutamate + meso-2,6-Diaminoheptanedioate <=> ADP + Orthophosphate + UDP-N-acetylmuramoyl-L-alanyl-gamma-D-glutamyl-meso-2,6-diaminopimelate (R02788, EC 6.3.2.13). Catalysed by UDP-N-acetylmuramoyl-L-alanyl-D-glutamate--2,6-diaminopimelate ligase: murE (A5CBH24_13100).
* UDP-N-acetylmuramoyl-L-alanyl-gamma-D-glutamyl-meso-2,6-diaminopimelate + D-Alanyl-D-alanine => UDP-N-acetylmuramoyl-L-alanyl-D-glutamyl-6-carboxy-L-lysyl-D-alanyl-D-alanine. ATP + UDP-N-acetylmuramoyl-L-alanyl-gamma-D-glutamyl-meso-2,6-diaminopimelate + D-Alanyl-D-alanine <=> ADP + Orthophosphate + UDP-N-acetylmuramoyl-L-alanyl-D-glutamyl-6-carboxy-L-lysyl-D-alanyl-D-alanine (R04617, EC 6.3.2.10). Catalysed by Alr-MurF fusion protein: A5CBH24_26720; UDP-N-acetylmuramoyl-tripeptide--D-alanyl-D-alanine ligase: murF.
* UDP-N-acetylmuramoyl-L-alanyl-D-glutamyl-6-carboxy-L-lysyl-D-alanyl-D-alanine + di-trans,poly-cis-Undecaprenyl phosphate => Undecaprenyl-diphospho-N-acetylmuramoyl-L-alanyl-D-glutamyl-meso-2,6-diaminopimeloyl-D-alanyl-D-alanine. UDP-N-acetylmuramoyl-L-alanyl-D-glutamyl-6-carboxy-L-lysyl-D-alanyl-D-alanine + di-trans,poly-cis-Undecaprenyl phosphate <=> UMP + Undecaprenyl-diphospho-N-acetylmuramoyl-L-alanyl-D-glutamyl-meso-2,6-diaminopimeloyl-D-alanyl-D-alanine (R05630, EC 2.7.8.13). Catalysed by phospho-N-acetylmuramoyl-pentapeptide-transferase: mraY.
* Undecaprenyl-diphospho-N-acetylmuramoyl-L-alanyl-D-glutamyl-meso-2,6-diaminopimeloyl-D-alanyl-D-alanine => Undecaprenyl-diphospho-N-acetylmuramoyl-(N-acetylglucosamine)-L-alanyl-D-glutamyl-meso-2,6-diaminopimeloyl-D-alanyl-D-alanine. Undecaprenyl-diphospho-N-acetylmuramoyl-L-alanyl-D-glutamyl-meso-2,6-diaminopimeloyl-D-alanyl-D-alanine + UDP-N-acetyl-alpha-D-glucosamine <=> Undecaprenyl-diphospho-N-acetylmuramoyl-(N-acetylglucosamine)-L-alanyl-D-glutamyl-meso-2,6-diaminopimeloyl-D-alanyl-D-alanine + UDP (R05032, EC 2.4.1.227). Catalysed by UDP-N-acetylglucosamine--N-acetylmuramyl-(pentapeptide) pyrophosphoryl-undecaprenol N-acetylglucosamine transferase: murG.
* UDP-N-acetyl-3-(1-carboxyvinyl)-D-glucosamine => UDP-N-acetylmuramate. UDP-N-acetylmuramate + NADP+ <=> UDP-N-acetyl-3-(1-carboxyvinyl)-D-glucosamine + NADPH + H+ (R03192, EC 1.3.1.98). Catalysed by UDP-N-acetylmuramate dehydrogenase: murB.
* D-Alanine <=> D-Alanyl-D-alanine. ATP + 2 D-Alanine <=> ADP + Orthophosphate + D-Alanyl-D-alanine (R01150, EC 6.3.2.4). Catalysed by D-alanine-D-alanine ligase: ddl (A5CBH24_24540).
* trans,trans-Farnesyl diphosphate => di-trans,poly-cis-Undecaprenyl diphosphate. trans,trans-Farnesyl diphosphate + 8 Isopentenyl diphosphate <=> di-trans,poly-cis-Undecaprenyl diphosphate + 8 Diphosphate (R06447, EC 2.5.1.31). Catalysed by undecaprenyl diphosphate synthase: uppS (A5CBH24_08500).
* di-trans,poly-cis-Undecaprenyl diphosphate => di-trans,poly-cis-Undecaprenyl phosphate. di-trans,poly-cis-Undecaprenyl diphosphate + H2O <=> di-trans,poly-cis-Undecaprenyl phosphate + Orthophosphate (R05627, EC 3.6.1.27). Catalysed by undecaprenyl-diphosphatase: uppP (A5CBH24_12570); undecaprenyl-diphosphatase: A5CBH24_14140.

## Other genes on the map
* A5CBH24_16460: penicillin-binding protein 1A [K05366; EC 2.4.99.28, 3.4.16.4]
* A5CBH24_06120: penicillin-binding protein 1C [K05367; EC 2.4.99.28]
* A5CBH24_08320: penicillin-binding protein 2 [K05515; EC 3.4.16.4]
* ftsI (A5CBH24_13090): penicillin-binding protein [K03587; EC 3.4.16.4]
